Lipid A biosynthesis in Fluviibacter phosphoraccumulans ICHIAU1

Genome GCF_009938305.1 (Betaproteobacteria); 9 of 9 orthologous groups present.

- LpxA, Acyl-[acyl carrier protein]--UDP-N-acetylglucosamine O-acyltransferase (COG1043; EC 2.3.1.129): ICHIAU1_RS09500 (WP_162049718.1, 258 aa)
  a (3R)-hydroxyacyl-[ACP] + UDP-N-acetyl-alpha-D-glucosamine = a UDP-3-O-[(3R)-3-hydroxyacyl]-N-acetyl-alpha-D-glucosamine + holo-[ACP]
- LpxC, UDP-3-O-acyl-N-acetylglucosamine deacetylase (COG0774; EC 3.5.1.108): ICHIAU1_RS01055 (WP_162050865.1, 308 aa)
  a UDP-3-O-[(3R)-3-hydroxyacyl]-N-acetyl-alpha-D-glucosamine + H2O = a UDP-3-O-[(3R)-3-hydroxyacyl]-alpha-D-glucosamine + acetate
- LpxD, UDP-3-O-[3-hydroxymyristoyl] glucosamine N-acyltransferase (COG1044; EC 2.3.1.191): ICHIAU1_RS09510 (WP_162049716.1, 333 aa)
  a UDP-3-O-[(3R)-3-hydroxyacyl]-alpha-D-glucosamine + a (3R)-hydroxyacyl-[ACP] = a UDP-2-N,3-O-bis[(3R)-3-hydroxyacyl]-alpha-D-glucosamine + holo-[ACP] + H(+)
- LpxB, Lipid A disaccharide synthetase (COG0763; EC 2.4.1.182): ICHIAU1_RS09495 (WP_162049719.1, 387 aa)
  a lipid X + a UDP-2-N,3-O-bis[(3R)-3-hydroxyacyl]-alpha-D-glucosamine = a lipid A disaccharide + UDP + H(+)
- LpxK, Tetraacyldisaccharide-1-P 4'-kinase (Lipid A 4'-kinase) (COG1663; EC 2.7.1.130): ICHIAU1_RS10455 (WP_162049544.1, 342 aa)
  a lipid A disaccharide + ATP = a lipid IVA + ADP + H(+)
- KdsA, 3-deoxy-D-manno-octulosonic acid (KDO) 8-phosphate synthase (COG2877; EC 2.5.1.55): ICHIAU1_RS09145 (WP_162049780.1, 282 aa)
  D-arabinose 5-phosphate + phosphoenolpyruvate + H2O = 3-deoxy-alpha-D-manno-2-octulosonate-8-phosphate + phosphate
- KdsB, CMP-2-keto-3-deoxyoctulosonic acid synthetase (COG1212; EC 2.7.7.38): ICHIAU1_RS10445 (WP_162049546.1, 272 aa)
  3-deoxy-alpha-D-manno-oct-2-ulosonate + CTP = CMP-3-deoxy-beta-D-manno-octulosonate + diphosphate
- KdtA, 3-deoxy-D-manno-octulosonic-acid transferase (COG1519; EC 2.4.99.12;EC 2.4.99.13): ICHIAU1_RS03260 (WP_242451474.1, 432 aa)
  a lipid IVA + CMP-3-deoxy-beta-D-manno-octulosonate = an alpha-Kdo-(2->6)-lipid IVA + CMP + H(+); an alpha-Kdo-(2->6)-lipid IVA + CMP-3-deoxy-beta-D-manno-octulosonate = an alpha-Kdo-(2->4)-alpha-Kdo-(2->6)-lipid IVA + CMP + H(+)
- LpxP, Palmitoleoyl-ACP: Kdo2-lipid-IV acyltransferase (COG1560; EC 2.3.1.242): ICHIAU1_RS03375 (WP_162050826.1, 306 aa), ICHIAU1_RS03380 (WP_162050825.1, 304 aa), ICHIAU1_RS03875 (WP_162050733.1, 290 aa), ICHIAU1_RS10480 (WP_202930698.1, 285 aa)
  (9Z)-hexadecenoyl-[ACP] + alpha-Kdo-(2->4)-alpha-Kdo-(2->6)-lipid IVA (E. coli) = (9Z)-hexadecenoyl-(Kdo)2-lipid IVA (E. coli) + holo-[ACP]
